Pentose phosphate pathway in Paenibacillus xylanexedens
Subsystem of KBase model GCF_001908275.1, a genome-scale metabolic model of Paenibacillus xylanexedens. It holds 17 reactions and 20 genes.
The model file names no subsystems; reactions are grouped by the subsystem or pathway that their identifiers have in BiGG, VMH, KEGG or MetaCyc, so a group may be only a fragment of its pathway.

1. ATP:D-ribose 5-phosphotransferase, EC 2.7.1.15
   ATP + D-Ribose ⇌ ADP + H+ + ribose-5-phosphate  (cytosol)
   Genes: rbsK and rbsK

2. ATP:D-ribose-5-phosphate diphosphotransferase, EC 2.7.6.1
   ATP + ribose-5-phosphate ⇌ AMP + H+ + PRPP  (cytosol)
   Genes: BS614_RS03230 and BS614_RS03835

3. Sedoheptulose-7-phosphate:D-glyceraldehyde-3-phosphate glycolaldehyde transferase, EC 2.2.1.1
   Glyceraldehyde3-phosphate + Sedoheptulose7-phosphate ⇌ ribose-5-phosphate + D-Xylulose5-phosphate  (cytosol)
   Genes: tkt

4. D-Ribose 1,5-phosphomutase, EC 5.4.2.2, 5.4.2.7
   Ribose 1-phosphate ⇌ ribose-5-phosphate  (cytosol)
   Genes: deoB

5. D-Ribulose-5-phosphate 3-epimerase, EC 5.1.3.1
   D-Ribulose5-phosphate ⇌ D-Xylulose5-phosphate  (cytosol)
   Genes: rpe

6. ATP:2-dehydro-3-deoxy-D-gluconate 6-phosphotransferase, EC 2.7.1.178, 2.7.1.45
   ATP + 2-keto-3-deoxygluconate ⇌ ADP + H+ + 2-Keto-3-deoxy-6-phosphogluconate  (cytosol)
   Genes: BS614_RS26880

7. 2-dehydro-3-deoxy-D-gluconate-6-phosphate D-glyceraldehyde-3-phosphate-lyase, EC 4.1.2.-, 4.1.2.14
   2-Keto-3-deoxy-6-phosphogluconate ⇌ Pyruvate + Glyceraldehyde3-phosphate  (cytosol)
   Genes: BS614_RS29300 and BS614_RS26875

8. sedoheptulose-7-phosphate:D-glyceraldehyde-3-phosphate glyceronetransferase, EC 2.2.1.2
   Glyceraldehyde3-phosphate + Sedoheptulose7-phosphate ⇌ D-fructose-6-phosphate + D-Erythrose4-phosphate  (cytosol)
   Genes: fsa and fsa

9. 2-deoxy-D-ribose-5-phosphate acetaldehyde-lyase (D-glyceraldehyde-3-phosphate-forming), EC 4.1.2.4
   deoxyribose-5-phosphate ⇌ Acetaldehyde + Glyceraldehyde3-phosphate  (cytosol)
   Genes: deoC

10. 2-Deoxy-D-ribose 1-phosphate 1,5-phosphomutase, EC 5.4.2.7
   deoxyribose-1-phosphate ⇌ deoxyribose-5-phosphate  (cytosol)
   Genes: deoB

11. Deoxyribokinase, EC 2.7.1.15
   ADP + H+ + deoxyribose-5-phosphate ⇌ ATP + Thyminose  (cytosol)
   Genes: rbsK and rbsK

12. beta-D-Glucose-6-phosphate:NADP+ 1-oxoreductase, EC 1.1.1.49
   NADP + beta-D-Glucose 6-phosphate ⇌ NADPH + H+ + 6-phospho-D-glucono-1-5-lactone  (cytosol)
   Genes: zwf and zwf and zwf

13. 6-Phospho-D-glucono-1,5-lactone lactonohydrolase, EC 3.1.1.31
   H2O + 6-phospho-D-glucono-1-5-lactone → H+ + 6-Phospho-D-gluconate  (cytosol)
   Genes: BS614_RS06150 and BS614_RS16290

14. 6-Phospho-D-gluconate:NADP+ 2-oxidoreductase (decarboxylating), EC 1.1.1.351, 1.1.1.44
   NADP + 6-Phospho-D-gluconate → NADPH + CO2 + D-Ribulose5-phosphate  (cytosol)
   Genes: gnd and gndA and gndA

15. D-arabino-hex-3-ulose-6-phosphate formaldehyde-lyase (D-ribulose-5-phosphate-forming), EC 4.1.2.43
   Formaldehyde + D-Ribulose5-phosphate ⇌ D-arabino-6-Phospho-hex-3-ulose  (cytosol)
   Genes: hxlA

16. ATP:D-Gluconate 6-phosphotransferase, EC 2.7.1.12
   ATP + GLCN ⇌ ADP + H+ + 6-Phospho-D-gluconate  (cytosol)
   Genes: gntK and gntK and BS614_RS15680

17. D-Glucono-1,5-lactone lactonohydrolase, EC 3.1.1.17
   H2O + Gluconolactone → H+ + GLCN  (cytosol)
   Genes: BS614_RS14695

Genes: BS614_RS29300, BS614_RS26875, rbsK, BS614_RS26880, rpe, hxlA, BS614_RS06150, BS614_RS16290, fsa, deoB, deoC, BS614_RS03230, BS614_RS03835, gnd, gndA, tkt, gntK, BS614_RS15680, zwf, BS614_RS14695